Phenylalanine, tyrosine and tryptophan biosynthesis - Nakaseomyces glabratus
KEGG pathway cgr00400
Organism: Nakaseomyces glabratus (Eukaryotes > Fungi > Ascomycetes > Saccharomycetes)
The steps and any description are KEGG's general ones. This genome's genes are matched to them by orthology.
Class: Metabolism > Amino acid metabolism

Shikimate pathway, phosphoenolpyruvate + erythrose-4P => chorismate (module M00022, complete in this genome)
(1) Phosphoenolpyruvate + D-Erythrose 4-phosphate => 2-Dehydro-3-deoxy-D-arabino-heptonate 7-phosphate. Phosphoenolpyruvate + D-Erythrose 4-phosphate + H2O <=> 2-Dehydro-3-deoxy-D-arabino-heptonate 7-phosphate + Orthophosphate (R01826, EC 2.5.1.54). Catalysed by 3-deoxy-7-phosphoheptulonate synthase: GVI51_C01331 (2886947), ARO3 (2888486).
(2) 2-Dehydro-3-deoxy-D-arabino-heptonate 7-phosphate => 3-Dehydroquinate. 2-Dehydro-3-deoxy-D-arabino-heptonate 7-phosphate <=> 3-Dehydroquinate + Orthophosphate (R03083, EC 4.2.3.4). Catalysed by pentafunctional AROM polypeptide: GVI51_M11451 (2891409).
(3) 3-Dehydroquinate <=> 3-Dehydroshikimate. 3-Dehydroquinate <=> 3-Dehydroshikimate + H2O (R03084, EC 4.2.1.10). Catalysed by pentafunctional AROM polypeptide: GVI51_M11451.
(4) 3-Dehydroshikimate <=> Shikimate. Shikimate + NADP+ <=> 3-Dehydroshikimate + NADPH + H+ (R02413, EC 1.1.1.25). Catalysed by pentafunctional AROM polypeptide: GVI51_M11451.
(5) Shikimate => Shikimate 3-phosphate. ATP + Shikimate <=> ADP + Shikimate 3-phosphate (R02412, EC 2.7.1.71). Catalysed by pentafunctional AROM polypeptide: GVI51_M11451.
(6) Shikimate 3-phosphate <=> 5-O-(1-Carboxyvinyl)-3-phosphoshikimate. Phosphoenolpyruvate + Shikimate 3-phosphate <=> Orthophosphate + 5-O-(1-Carboxyvinyl)-3-phosphoshikimate (R03460, EC 2.5.1.19). Catalysed by pentafunctional AROM polypeptide: GVI51_M11451.
(7) 5-O-(1-Carboxyvinyl)-3-phosphoshikimate => Chorismate. 5-O-(1-Carboxyvinyl)-3-phosphoshikimate <=> Chorismate + Orthophosphate (R01714, EC 4.2.3.5). Catalysed by chorismate synthase: GVI51_E04741 (2887374).

Tryptophan biosynthesis, chorismate => tryptophan (module M00023, complete in this genome)
(1) Chorismate => Anthranilate. Chorismate + Ammonia <=> Anthranilate + Pyruvate + H2O (R00985, EC 4.1.3.27). Catalysed by anthranilate synthase / indole-3-glycerol phosphate synthase: GVI51_F00121 (2887965); anthranilate synthase component I: TRP2 (2889086). Alternatively: Chorismate + L-Glutamine <=> Anthranilate + Pyruvate + L-Glutamate (R00986, EC 4.1.3.27). Catalysed by anthranilate synthase / indole-3-glycerol phosphate synthase: GVI51_F00121; anthranilate synthase component I: TRP2.
(2) Anthranilate <=> N-(5-Phospho-D-ribosyl)anthranilate. N-(5-Phospho-D-ribosyl)anthranilate + Diphosphate <=> Anthranilate + 5-Phospho-alpha-D-ribose 1-diphosphate (R01073, EC 2.4.2.18). Catalysed by anthranilate phosphoribosyltransferase: GVI51_A02343 (2886366).
(3) N-(5-Phospho-D-ribosyl)anthranilate <=> 1-(2-Carboxyphenylamino)-1-deoxy-D-ribulose 5-phosphate (R03509, EC 5.3.1.24). Catalysed by phosphoribosylanthranilate isomerase: TRP1 (2886909).
(4) 1-(2-Carboxyphenylamino)-1-deoxy-D-ribulose 5-phosphate <=> Indoleglycerol phosphate. 1-(2-Carboxyphenylamino)-1-deoxy-D-ribulose 5-phosphate <=> Indoleglycerol phosphate + CO2 + H2O (R03508, EC 4.1.1.48). Catalysed by anthranilate synthase / indole-3-glycerol phosphate synthase: GVI51_F00121.
(5) Indoleglycerol phosphate <=> L-Tryptophan. L-Serine + Indoleglycerol phosphate <=> L-Tryptophan + D-Glyceraldehyde 3-phosphate + H2O (R02722, EC 4.2.1.20). Catalysed by tryptophan synthase: TRP5 (2886466).

Phenylalanine biosynthesis, chorismate => phenylpyruvate => phenylalanine (module M00024, complete in this genome)
(1) Chorismate <=> Prephenate (R01715, EC 5.4.99.5). Catalysed by chorismate mutase: GVI51_K12067 (2889976).
(2) Prephenate => Phenylpyruvate. Prephenate <=> Phenylpyruvate + H2O + CO2 (R01373, EC 4.2.1.51). Catalysed by prephenate dehydratase: GVI51_M03971 (2891532).
(3) Phenylpyruvate <=> L-Phenylalanine. L-Phenylalanine + 2-Oxoglutarate <=> Phenylpyruvate + L-Glutamate (R00694, EC 2.6.1.1, 2.6.1.5, 2.6.1.57, 2.6.1.9). Catalysed by histidinol-phosphate aminotransferase: GVI51_C00957 (2886805); aromatic amino acid aminotransferase I / 2-aminoadipate transaminase: ARO8 (2888210); aromatic amino acid aminotransferase II: ARO9 (2888295); aspartate aminotransferase, cytoplasmic: GVI51_D01793 (2887029), GVI51_J04389 (2889642); aspartate aminotransferase, mitochondrial: GVI51_K08437 (2890321).

Tyrosine biosynthesis, chorismate => HPP => tyrosine (module M00025, complete in this genome)
(1) Chorismate <=> Prephenate. Reaction R01715 (GVI51_K12067), as in step 1 of module M00024.
(2) Prephenate <=> 3-(4-Hydroxyphenyl)pyruvate. Prephenate + NADP+ <=> 3-(4-Hydroxyphenyl)pyruvate + CO2 + NADPH + H+ (R01730, EC 1.3.1.13). Catalysed by prephenate dehydrogenase (NADP+): GVI51_M05973 (2891656).
(3) 3-(4-Hydroxyphenyl)pyruvate <=> L-Tyrosine. L-Tyrosine + 2-Oxoglutarate <=> 3-(4-Hydroxyphenyl)pyruvate + L-Glutamate (R00734, EC 2.6.1.1, 2.6.1.5, 2.6.1.57, 2.6.1.9). Catalysed by histidinol-phosphate aminotransferase: GVI51_C00957; aromatic amino acid aminotransferase I / 2-aminoadipate transaminase: ARO8; aromatic amino acid aminotransferase II: ARO9; aspartate aminotransferase, cytoplasmic: GVI51_D01793, GVI51_J04389; aspartate aminotransferase, mitochondrial: GVI51_K08437.

Further reactions
L-Arogenate => L-Phenylalanine. L-Arogenate <=> L-Phenylalanine + H2O + CO2 (R00691, EC 4.2.1.51). Catalysed by prephenate dehydratase: GVI51_M03971.
Phenylpyruvate <=> L-Phenylalanine. L-Phenylalanine + Pyruvate <=> Phenylpyruvate + L-Alanine (R00692, EC 2.6.1.58). Catalysed by aromatic amino acid aminotransferase II: ARO9.
L-Tyrosine <=> 3-(4-Hydroxyphenyl)pyruvate. L-Tyrosine + Pyruvate <=> 3-(4-Hydroxyphenyl)pyruvate + L-Alanine (R09254, EC 2.6.1.58). Catalysed by aromatic amino acid aminotransferase II: ARO9.

Compounds on the reference map, across all species
Phosphoenolpyruvate; L-Tryptophan; L-Phenylalanine; L-Tyrosine; Anthranilate; 5-Phospho-alpha-D-ribose 1-diphosphate; Phenylpyruvate; 3,4-Dihydroxybenzoate; Chorismate; Prephenate; D-Erythrose 4-phosphate; Quinate; D-Fructose 1,6-bisphosphate; L-Aspartate 4-semialdehyde; Indole; Shikimate; 3-Hydroxybenzoate; L-Arogenate; 3-Dehydroquinate; D-Fructose 1-phosphate; 3-(4-Hydroxyphenyl)pyruvate; 5-O-(1-Carboxyvinyl)-3-phosphoshikimate; 1-(2-Carboxyphenylamino)-1-deoxy-D-ribulose 5-phosphate; 3-Dehydroshikimate; Shikimate 3-phosphate; Indoleglycerol phosphate; N-(5-Phospho-D-ribosyl)anthranilate; 2-Dehydro-3-deoxy-D-arabino-heptonate 7-phosphate; 6-Deoxy-5-ketofructose 1-phosphate; 2-Amino-3,7-dideoxy-D-threo-hept-6-ulosonic acid; L-Homophenylalanine; 2-Oxo-4-phenylbutyric acid; 2-Benzylmalic acid; 3-Benzylmalic acid; (4R,5R)-4,5-Dihydroxycyclohexa-1(6),2-diene-1-carboxylate

Modules complete in this genome
Shikimate pathway, phosphoenolpyruvate + erythrose-4P => chorismate (M00022)
Tryptophan biosynthesis, chorismate => tryptophan (M00023)
Phenylalanine biosynthesis, chorismate => phenylpyruvate => phenylalanine (M00024)
Tyrosine biosynthesis, chorismate => HPP => tyrosine (M00025)

Related pathways
Glycolysis / Gluconeogenesis; Pentose phosphate pathway; Ubiquinone and other terpenoid-quinone biosynthesis; Tyrosine metabolism; Phenylalanine metabolism; Tryptophan metabolism; Carbon fixation by Calvin cycle; Folate biosynthesis
